Peptidoglycan biosynthesis in Amycolatopsis panacis

Class: Cell wall biogenesis. Proteins placed by automatic annotation (unreviewed entries).

Member: D-alanine--D-alanine ligase (EC 6.3.2.4). Genes: ddl (D5S19_18000, A0A419I2M6), ddl (D5S19_14190, A0A419I4K3), ddl (D5S19_05935, A0A419I9C2)
  2 D-alanine + ATP = D-alanyl-D-alanine + ADP + phosphate + H(+) [RHEA:11224]
Member: UDP-N-acetylmuramate dehydrogenase (EC 1.3.1.98). Genes: murB (D5S19_19860, A0A419I1E9)
  UDP-N-acetyl-alpha-D-muramate + NADP(+) = UDP-N-acetyl-3-O-(1-carboxyvinyl)-alpha-D-glucosamine + NADPH + H(+) [RHEA:12248]
Member: glutamate racemase (EC 5.1.1.3). Genes: murI (D5S19_09255, A0A419I6X3)
  L-glutamate = D-glutamate [RHEA:12813]
Member: UDP-N-acetylmuramoyl-L-alanine--D-glutamate ligase (EC 6.3.2.9). Genes: murD (D5S19_24260, A0A419HVP0)
  UDP-N-acetyl-alpha-D-muramoyl-L-alanine + D-glutamate + ATP = UDP-N-acetyl-alpha-D-muramoyl-L-alanyl-D-glutamate + ADP + phosphate + H(+) [RHEA:16429]
Member: UDP-N-acetylglucosamine 1-carboxyvinyltransferase (EC 2.5.1.7). Genes: murA (D5S19_09460, A0A419I702)
  phosphoenolpyruvate + UDP-N-acetyl-alpha-D-glucosamine = UDP-N-acetyl-3-O-(1-carboxyvinyl)-alpha-D-glucosamine + phosphate [RHEA:18681]
Member: UDP-N-acetylmuramate--L-alanine ligase (EC 6.3.2.8). Genes: murC (D5S19_24275, A0A419HVW0)
  UDP-N-acetyl-alpha-D-muramate + L-alanine + ATP = UDP-N-acetyl-alpha-D-muramoyl-L-alanine + ADP + phosphate + H(+) [RHEA:23372]
Member: UDP-N-acetylmuramoyl-L-alanyl-D-glutamate--2,6-diaminopimelate ligase (EC 6.3.2.13). Genes: murE (D5S19_24245, A0A419HVV7)
  UDP-N-acetyl-alpha-D-muramoyl-L-alanyl-D-glutamate + meso-2,6-diaminopimelate + ATP = UDP-N-acetyl-alpha-D-muramoyl-L-alanyl-gamma-D-glutamyl-meso-2,6-diaminopimelate + ADP + phosphate + H(+) [RHEA:23676]
Member: UDP-N-acetylmuramoyl-tripeptide--D-alanyl-D-alanine ligase (EC 6.3.2.10). Genes: murF (D5S19_24250, A0A419HVW1)
  D-alanyl-D-alanine + UDP-N-acetyl-alpha-D-muramoyl-L-alanyl-gamma-D-glutamyl-meso-2,6-diaminopimelate + ATP = UDP-N-acetyl-alpha-D-muramoyl-L-alanyl-gamma-D-glutamyl-meso-2,6-diaminopimeloyl-D-alanyl-D-alanine + ADP + phosphate + H(+) [RHEA:28374]
Member: phospho-N-acetylmuramoyl-pentapeptide-transferase (EC 2.7.8.13). Genes: mraY (D5S19_24255, A0A419HW05)
  UDP-N-acetyl-alpha-D-muramoyl-L-alanyl-gamma-D-glutamyl-meso-2,6-diaminopimeloyl-D-alanyl-D-alanine + di-trans,octa-cis-undecaprenyl phosphate = di-trans,octa-cis-undecaprenyl diphospho-N-acetyl-alpha-D-muramoyl-L-alanyl-D-glutamyl-meso-2,6-diaminopimeloyl-D-alanyl-D-alanine + UMP [RHEA:28386]
Member: undecaprenyldiphospho-muramoylpentapeptide beta-N-acetylglucosaminyltransferase (EC 2.4.1.227). Genes: murG (D5S19_24270, A0A419HVW9)
  di-trans,octa-cis-undecaprenyl diphospho-N-acetyl-alpha-D-muramoyl-L-alanyl-D-glutamyl-meso-2,6-diaminopimeloyl-D-alanyl-D-alanine + UDP-N-acetyl-alpha-D-glucosamine = di-trans,octa-cis-undecaprenyl diphospho-[N-acetyl-alpha-D-glucosaminyl-(1->4)]-N-acetyl-alpha-D-muramoyl-L-alanyl-D-glutamyl-meso-2,6-diaminopimeloyl-D-alanyl-D-alanine + UDP + H(+) [RHEA:31227]
Member: lipid II isoglutaminyl synthase (glutamine-hydrolyzing) (EC 6.3.5.13); glutaminase (EC 3.5.1.2). Genes: gatD (D5S19_12325, A0A419I5I7)
  beta-D-GlcNAc-(1->4)-Mur2Ac(oyl-L-Ala-gamma-D-Glu-L-Lys-D-Ala-D-Ala)-di-trans,octa-cis-undecaprenyl diphosphate + L-glutamine + ATP + H2O = beta-D-GlcNAc-(1->4)-Mur2Ac(oyl-L-Ala-D-isoglutaminyl-L-Lys-D-Ala-D-Ala)-di-trans,octa-cis-undecaprenyl diphosphate + L-glutamate + ADP + phosphate + H(+) [RHEA:57928]
  L-glutamine + H2O = L-glutamate + NH4(+) [RHEA:15889]
Member: lipid II isoglutaminyl synthase (glutamine-hydrolyzing) (EC 6.3.5.13). Genes: murT (D5S19_12320, A0A419I5E2)
  beta-D-GlcNAc-(1->4)-Mur2Ac(oyl-L-Ala-gamma-D-Glu-L-Lys-D-Ala-D-Ala)-di-trans,octa-cis-undecaprenyl diphosphate + L-glutamine + ATP + H2O = beta-D-GlcNAc-(1->4)-Mur2Ac(oyl-L-Ala-D-isoglutaminyl-L-Lys-D-Ala-D-Ala)-di-trans,octa-cis-undecaprenyl diphosphate + L-glutamate + ADP + phosphate + H(+) [RHEA:57928]
  beta-D-GlcNAc-(1->4)-Mur2Ac(oyl-L-Ala-gamma-D-O-P-Glu-L-Lys-D-Ala-D-Ala)-di-trans,octa-cis-undecaprenyl diphosphate + NH4(+) = beta-D-GlcNAc-(1->4)-Mur2Ac(oyl-L-Ala-D-isoglutaminyl-L-Lys-D-Ala-D-Ala)-di-trans,octa-cis-undecaprenyl diphosphate + phosphate + H(+) [RHEA:57932]
  beta-D-GlcNAc-(1->4)-Mur2Ac(oyl-L-Ala-gamma-D-Glu-L-Lys-D-Ala-D-Ala)-di-trans,octa-cis-undecaprenyl diphosphate + ATP = beta-D-GlcNAc-(1->4)-Mur2Ac(oyl-L-Ala-gamma-D-O-P-Glu-L-Lys-D-Ala-D-Ala)-di-trans,octa-cis-undecaprenyl diphosphate + ADP [RHEA:59488]
Other members. Genes: D5S19_30395 (A0A419HKW6), D5S19_19855 (A0A419I1A2), D5S19_12870 (A0A419I525), D5S19_07000 (A0A419I7N3), D5S19_01185 (A0A419IBG0)
